EMBL GEMs Paenibacillus pinihumi DSM 23905 JCM 16419: Galactose metabolism
Organism: Paenibacillus pinihumi DSM 23905 JCM 16419
4 reactions and 2 genes.
The model file names no subsystems; reactions are grouped by the subsystem or pathway that their identifiers have in BiGG, VMH, KEGG or MetaCyc, so a group may be only a fragment of its pathway.

1. Galactose 1 phosphate uridylyltransferase (GALT), EC 2.7.7.64
   Alpha-D-Galactose 1-phosphate + H+ + UTP ⇌ Diphosphate + UDPgalactose  (cytosol)
   Genes: WP_028563885.1

2. Raffinose galactohydrolase (RAFGH), EC 3.2.1.22
   H2O + Raffinose → D-Galactose + Sucrose  (cytosol)
   Genes: WP_028558990.1

3. Beta-glucuronidase (tryptophanyl) (GLCAASE3)
   H2O + Tryptophanyl-beta-D-glucuronide → D-Glucuronate + H+ + L-Tryptophan  (cytosol)

4. Glucuronosyltransferase (tryptophanyl) (GLCURT)
   L-Tryptophan + UDP-D-glucuronate ⇌ UDP + Tryptophanyl-beta-D-glucuronide  (cytosol)